Helicobacter bizzozeronii CIII-1
================================

Carbohydrate-active enzymes of this genome, by CAZy family (locus or protein name [GenBank protein]).
Taxonomy ID: 1002804
Lineage: cellular organisms; Bacteria; Pseudomonadati; Campylobacterota; Epsilonproteobacteria; Campylobacterales; Helicobacteraceae; Helicobacter; Helicobacter bizzozeronii
Glycoside Hydrolases (GH) in 3 proteins; GlycosylTransferases (GT) in 29 proteins; Polysaccharide Lyases (PL) in 1 proteins; Carbohydrate Esterases (CE) in 1 proteins; Carbohydrate-Binding Modules (CBM) in 1 proteins

GH23 (1): HBZC1_05160 [CCB79502.1]
GH23+CBM50 (1): HBZC1_14760 [CCB80462.1]
GH33 (1): HBZC1_15950 [CCB80581.1]
GT2 (2): HBZC1_07480 [CCB79734.1]; HBZC1_11010 [CCB80087.1]
GT4 (7): HBZC1_07470 [CCB79733.1]; HBZC1_07490 [CCB79735.1]; HBZC1_16100 [CCB80596.1]; HBZC1_03680 (fragment) [CCB79354.1]; HBZC1_07440 [CCB79730.1]; HBZC1_07450 [CCB79731.1]; HBZC1_14140 (fragment) [CCB80400.1]
GT9 (4): HBZC1_02980 [CCB79284.1]; HBZC1_04570 [CCB79443.1]; HBZC1_07890 [CCB79775.1]; HBZC1_10730 [CCB80059.1]
GT10 (1): HBZC1_11830 [CCB80169.1]
GT19 (1): HBZC1_14110 [CCB80397.1]
GT25 (5): HBZC1_07460 [CCB79732.1]; HBZC1_04770 (fragment) [CCB79463.1]; HBZC1_04780 (fragment) [CCB79464.1]; HBZC1_04790 (fragment) [CCB79465.1]; HBZC1_04800 (fragment) [CCB79466.1]
GT28 (1): HBZC1_01120 [CCB79098.1]
GT30 (1): HBZC1_02390 [CCB79225.1]
GT42 (1): HBZC1_02560 (Hβ-ST2) [CCB79242.1]
GT51 (1): HBZC1_03860 [CCB79372.1]
GT119 (1): HBZC1_03100 [CCB79296.1]
GT121 (1): HBZC1_13120 [CCB80298.1]
GTnc (3): HBZC1_10950 (fragment) [CCB80081.1]; HBZC1_12350 [CCB80221.1]; HBZC1_12390 [CCB80225.1]
PL8 (1): HBZC1_15820 [CCB80568.1]
CE11 (1): HBZC1_06340 [CCB79620.1]